1-deoxy-D-xylulose 5-phosphate biosynthesis in Actinopolyspora xinjiangensis

Class: Metabolic intermediate biosynthesis. Proteins placed by automatic annotation (unreviewed entries).

Sub-pathway: 1-deoxy-D-xylulose 5-phosphate from D-glyceraldehyde 3-phosphate and pyruvate
Step 1 of 1: 1-deoxy-D-xylulose-5-phosphate synthase (EC 2.2.1.7). Genes: dxs (SAMN04487905_105126, A0A1H0TKU4)
  D-glyceraldehyde 3-phosphate + pyruvate + H(+) = 1-deoxy-D-xylulose 5-phosphate + CO2 [RHEA:12605]
